A KEGG organism pathway
Organism: Sphingomonas piscis (Prokaryotes > Bacteria > Alphaproteobacteria > Sphingomonas)
Derived from the reference map by orthology, which does not show that the pathway is active here.

[Reaction sequence 1 (genes listed for only part of it)]
1. CO2 + D-Ribulose 1,5-bisphosphate => 3-Phospho-D-glycerate. Reaction R00024. No gene is listed for this step.
2. 3-Phospho-D-glycerate => 3-Phospho-D-glyceroyl phosphate. ATP + 3-Phospho-D-glycerate <=> ADP + 3-Phospho-D-glyceroyl phosphate (R01512, EC 2.7.2.3). Catalysed by phosphoglycerate kinase: G7077_13295.
3. 3-Phospho-D-glyceroyl phosphate => D-Glyceraldehyde 3-phosphate. D-Glyceraldehyde 3-phosphate + Orthophosphate + NAD+ <=> 3-Phospho-D-glyceroyl phosphate + NADH + H+ (R01061, EC 1.2.1.12). Catalysed by glyceraldehyde 3-phosphate dehydrogenase (phosphorylating): gap (G7077_13290).
4. D-Glyceraldehyde 3-phosphate <=> Glycerone phosphate (R01015, EC 5.3.1.1). Catalysed by triosephosphate isomerase (TIM): G7077_13510.
5. D-Glyceraldehyde 3-phosphate + Glycerone phosphate => D-Fructose 1,6-bisphosphate. D-Fructose 1,6-bisphosphate <=> Glycerone phosphate + D-Glyceraldehyde 3-phosphate (R01068, EC 4.1.2.13). Catalysed by fructose-bisphosphate aldolase, class I: G7077_13300.
6. D-Fructose 1,6-bisphosphate => D-Fructose 6-phosphate. D-Fructose 1,6-bisphosphate + H2O <=> D-Fructose 6-phosphate + Orthophosphate (R00762, EC 3.1.3.11). Catalysed by fructose-1,6-bisphosphatase II / sedoheptulose-1,7-bisphosphatase: glpX (G7077_05845).
7. D-Fructose 6-phosphate + D-Glyceraldehyde 3-phosphate <=> D-Erythrose 4-phosphate + D-Xylulose 5-phosphate (R01067, EC 2.2.1.1). Catalysed by transketolase: G7077_11685, tkt (G7077_13285).
8. D-Erythrose 4-phosphate + Glycerone phosphate => Sedoheptulose 1,7-bisphosphate. Sedoheptulose 1,7-bisphosphate <=> Glycerone phosphate + D-Erythrose 4-phosphate (R01829, EC 4.1.2.13). Catalysed by fructose-bisphosphate aldolase, class I: G7077_13300.
9. From the product of step 7: D-Erythrose 4-phosphate + D-Fructose 6-phosphate => Sedoheptulose 7-phosphate + D-Glyceraldehyde 3-phosphate. Sedoheptulose 7-phosphate + D-Glyceraldehyde 3-phosphate <=> D-Erythrose 4-phosphate + D-Fructose 6-phosphate (R08575, EC 2.2.1.2). Catalysed by transaldolase: fsa (G7077_12035).
10. From the product of step 8: Sedoheptulose 1,7-bisphosphate => Sedoheptulose 7-phosphate. Sedoheptulose 1,7-bisphosphate + H2O <=> Sedoheptulose 7-phosphate + Orthophosphate (R01845, EC 3.1.3.11, 3.1.3.37). Catalysed by fructose-1,6-bisphosphatase II / sedoheptulose-1,7-bisphosphatase: glpX.
11. Sedoheptulose 7-phosphate + D-Glyceraldehyde 3-phosphate <=> D-Ribose 5-phosphate + D-Xylulose 5-phosphate (R01641, EC 2.2.1.1). Catalysed by transketolase: G7077_11685, tkt.
12. D-Ribose 5-phosphate <=> D-Ribulose 5-phosphate (R01056, EC 5.3.1.6). Catalysed by ribose 5-phosphate isomerase B: rpiB (G7077_00845).
13. From the product of step 11: D-Xylulose 5-phosphate => D-Ribulose 5-phosphate. D-Ribulose 5-phosphate <=> D-Xylulose 5-phosphate (R01529, EC 5.1.3.1). Catalysed by ribulose-phosphate 3-epimerase: G7077_06720.
14. D-Ribulose 5-phosphate => D-Ribulose 1,5-bisphosphate. Reaction R01523. No gene is listed for this step.

[Further reactions]
* Oxaloacetate => (S)-Malate. (S)-Malate + NAD+ <=> Oxaloacetate + NADH + H+ (R00342, EC 1.1.1.37). Catalysed by malate dehydrogenase: mdh (G7077_10430).
* Oxaloacetate => Phosphoenolpyruvate. ATP + Oxaloacetate <=> ADP + Phosphoenolpyruvate + CO2 (R00341, EC 4.1.1.49). Catalysed by phosphoenolpyruvate carboxykinase (ATP): G7077_13610.
* (S)-Malate <=> Pyruvate + CO2. (S)-Malate + NADP+ <=> Pyruvate + CO2 + NADPH + H+ (R00216, EC 1.1.1.40). Catalysed by malate dehydrogenase (oxaloacetate-decarboxylating)(NADP+): G7077_06210.

This pathway is Carbon fixation in photosynthetic organisms - Sphingomonas piscis.
KEGG pathway spii00710
Class: Metabolism > Energy metabolism
